Gluconeogenesis in Actinopolymorpha singaporensis DSM 22024

Genome GCF_900104745.1 (Actinomycetota); 3 of 6 orthologous groups present.

- PpsA, Phosphoenolpyruvate synthase/pyruvate phosphate dikinase (COG0574; EC 2.7.9.1;EC 2.7.9.2): BLU27_RS09765 (WP_197681760.1, 418 aa), BLU27_RS17770 (WP_197681478.1, 899 aa), BLU27_RS30935 (WP_092655395.1, 894 aa)
  pyruvate + phosphate + ATP = phosphoenolpyruvate + AMP + diphosphate + H(+); pyruvate + ATP + H2O = phosphoenolpyruvate + AMP + phosphate + 2 H(+)
- PckG, Phosphoenolpyruvate carboxykinase, GTP-dependent (COG1274; EC 4.1.1.32): BLU27_RS03505 (WP_092650501.1, 618 aa)
  oxaloacetate + GTP = phosphoenolpyruvate + GDP + CO2
- SuhB, Archaeal fructose-1,6-bisphosphatase (COG0483; EC 3.1.3.11): BLU27_RS00245 (WP_241827701.1, 284 aa), BLU27_RS19430 (WP_172804996.1, 286 aa), BLU27_RS23175 (WP_092655764.1, 261 aa), BLU27_RS23565 (WP_157728775.1, 270 aa), BLU27_RS27530 (WP_092656592.1, 264 aa)
  beta-D-fructose 1,6-bisphosphate + H2O = beta-D-fructose 6-phosphate + phosphate
Not found in this genome: PckA (COG1866), Fbp (COG0158), FbpC (COG3855)
